Styrene degradation in Phaeobacter gallaeciensis (strain ATCC 700781 / DSM 17395 / CIP 105210 / NBRC 16654 / BS107)
Subsystem of Path2Models BMID000000142775, a genome-scale metabolic model of Phaeobacter gallaeciensis (strain ATCC 700781 / DSM 17395 / CIP 105210 / NBRC 16654 / BS107). It holds 6 reactions and 7 genes.
The model assigns no subsystems; reactions are grouped by the KEGG pathway of their KEGG reaction, so a group may be only a fragment of its pathway. Arrows are two-way because the pipeline did not curate directions.

1. Homogentisate:oxygen 1,2-oxidoreductase (decyclizing), EC 1.13.11.5
   H(+) + 4-maleylacetoacetate ⇌ homogentisate + dioxygen  (intracellular)
   Genes: PGA1_c00440

2. 4-fumarylacetoacetate fumarylhydrolase, EC 3.7.1.2
   H2O + 4-fumarylacetoacetate(2-) ⇌ H(+) + acetoacetate + fumarate(2-)  (intracellular)
   Genes: PGA1_c00430

3. 2-phenylacetamide hydro-lyase (nitrile-forming), EC 4.2.1.84
   H2O + phenylacetonitrile ⇌ 2-phenylacetamide  (intracellular)
   Genes: PGA1_c23870 or PGA1_c23880

4. 2-phenylacetamide amidohydrolase, EC 3.5.1.4
   H(+) + H2O + 2-phenylacetamide ⇌ H(+) + NH4(+) + phenylacetate  (intracellular)
   Genes: PGA1_c11890 or PGA1_c20260 or PGA1_c25470

5. R05551, EC 3.5.1.4, 3.5.1.49
   H2O + acrylamide ⇌ acrylate + NH4(+)  (intracellular)
   Genes: PGA1_c11890 or PGA1_c20260 or PGA1_c25470

6. acrylamide hydro-lyase, EC 4.2.1.66, 4.2.1.84
   H2O + acrylonitrile ⇌ acrylamide  (intracellular)
   Genes: PGA1_c23870 or PGA1_c23880